# Amino acid metabolism > glutamate group amino acid biosynthesis > glutamate-derived amino acids > arginine > ornithine carbamoyltransferase

Organism: Marchantia polymorpha
Source: MapMan bin assignment (MapMan store resource 538)

Genes assigned to this bin (1):
- mapoly0003s0042

Identifier: 4.1.1.2.2
Parent bin: Amino acid metabolism > glutamate group amino acid biosynthesis > glutamate-derived amino acids > arginine
